Pyridoxal 5'-phosphate salvage in Tritonibacter aquimaris

Class: Cofactor metabolism. Proteins placed by automatic annotation (unreviewed entries).

Sub-pathway: pyridoxal 5'-phosphate from pyridoxine 5'-phosphate
Step 1 of 1: pyridoxal 5'-phosphate synthase (EC 1.4.3.5). Genes: pdxH (GG681_02725, A0A844AJK8)
  pyridoxine 5'-phosphate + O2 = pyridoxal 5'-phosphate + H2O2 [RHEA:15149]
  pyridoxamine 5'-phosphate + O2 + H2O = pyridoxal 5'-phosphate + H2O2 + NH4(+) [RHEA:15817]
